alpha-Linolenic acid metabolism - Aeromicrobium erythreum
KEGG pathway aer00592
Organism: Aeromicrobium erythreum (Prokaryotes > Bacteria > Actinomycetota > Aeromicrobium)
Genes are placed on KEGG's reference pathway by orthology. The organism may not use every step.
Class: Metabolism > Lipid metabolism

Reactions
OPC8-CoA => trans-2-Enoyl-OPC8-CoA. OPC8-CoA + FAD <=> trans-2-Enoyl-OPC8-CoA + FADH2 (R07888, EC 1.3.3.6). Catalysed by acyl-CoA oxidase: AERYTH_01300.
OPC6-CoA => trans-2-Enoyl-OPC6-CoA. OPC6-CoA + FAD <=> trans-2-Enoyl-OPC6-CoA + FADH2 (R07892, EC 1.3.3.6). Catalysed by acyl-CoA oxidase: AERYTH_01300.
OPC4-CoA => trans-2-Enoyl-OPC4-CoA. OPC4-CoA + FAD <=> trans-2-Enoyl-OPC4-CoA + FADH2 (R07896, EC 1.3.3.6). Catalysed by acyl-CoA oxidase: AERYTH_01300.
